Isopentenyl diphosphate biosynthesis via DXP pathway in Algoriphagus boseongensis

Class: Isoprenoid biosynthesis. Proteins placed by automatic annotation (unreviewed entries).

Sub-pathway: isopentenyl diphosphate from 1-deoxy-D-xylulose 5-phosphate
Step 1 of 6: 1-deoxy-D-xylulose-5-phosphate reductoisomerase (EC 1.1.1.267). Genes: dxr (DFQ04_2515, A0A4R6T409)
  2-C-methyl-D-erythritol 4-phosphate + NADP(+) = 1-deoxy-D-xylulose 5-phosphate + NADPH + H(+) [RHEA:13717]
Step 2 of 6: 2-C-methyl-D-erythritol 4-phosphate cytidylyltransferase (EC 2.7.7.60). Genes: ispD (DFQ04_2427, A0A4R6T6L9)
  2-C-methyl-D-erythritol 4-phosphate + CTP + H(+) = 4-CDP-2-C-methyl-D-erythritol + diphosphate [RHEA:13429]
Step 3 of 6: 4-(cytidine 5'-diphospho)-2-C-methyl-D-erythritol kinase (EC 2.7.1.148). Genes: ispE (DFQ04_2291, A0A4R6T8P1)
  4-CDP-2-C-methyl-D-erythritol + ATP = 4-CDP-2-C-methyl-D-erythritol 2-phosphate + ADP + H(+) [RHEA:18437]
Step 4 of 6: 2-C-methyl-D-erythritol 2,4-cyclodiphosphate synthase (EC 4.6.1.12). Genes: ispF (DFQ04_2154, A0A4V3D296)
  4-CDP-2-C-methyl-D-erythritol 2-phosphate = 2-C-methyl-D-erythritol 2,4-cyclic diphosphate + CMP [RHEA:23864]
Step 5 of 6: (E)-4-hydroxy-3-methylbut-2-enyl-diphosphate synthase (flavodoxin) (EC 1.17.7.3); (E)-4-hydroxy-3-methylbut-2-enyl-diphosphate synthase (ferredoxin) (EC 1.17.7.1). Genes: ispG (DFQ04_2741, A0A4R6T5N0)
  (2E)-4-hydroxy-3-methylbut-2-enyl diphosphate + oxidized [flavodoxin] + H2O + 2 H(+) = 2-C-methyl-D-erythritol 2,4-cyclic diphosphate + reduced [flavodoxin] [RHEA:43604]
  (2E)-4-hydroxy-3-methylbut-2-enyl diphosphate + 2 oxidized [2Fe-2S]-[ferredoxin] + H2O = 2-C-methyl-D-erythritol 2,4-cyclic diphosphate + 2 reduced [2Fe-2S]-[ferredoxin] + H(+) [RHEA:26119]
Step 6 of 6: 4-hydroxy-3-methylbut-2-enyl diphosphate reductase (EC 1.17.7.4). Genes: ispH (DFQ04_1582, A0A4R6T4R0), ispH (DFQ04_2270, A0A4R6T6F1)
  dimethylallyl diphosphate + 2 oxidized [2Fe-2S]-[ferredoxin] + H2O = (2E)-4-hydroxy-3-methylbut-2-enyl diphosphate + 2 reduced [2Fe-2S]-[ferredoxin] + 2 H(+) [RHEA:24825]
  isopentenyl diphosphate + 2 oxidized [2Fe-2S]-[ferredoxin] + H2O = (2E)-4-hydroxy-3-methylbut-2-enyl diphosphate + 2 reduced [2Fe-2S]-[ferredoxin] + 2 H(+) [RHEA:24488]
